MapMan bin: Protein modification > phosphorylation > protein serine/threonine phosphatase superfamily > PPP Fe-Zn-dependent phosphatase families > PP2A-class  phosphatase complexes
Species: Vanilla planifolia
Database: MapMan bin assignment (PLAZA 5.0)
Identifier: 18.4.25.1.2
Parent bin: Protein modification > phosphorylation > protein serine/threonine phosphatase superfamily > PPP Fe-Zn-dependent phosphatase families
Child terms with annotated genes: Protein modification > phosphorylation > protein serine/threonine phosphatase superfamily > PPP Fe-Zn-dependent phosphatase families > PP2A-class  phosphatase complexes > scaffold component A (1); Protein modification > phosphorylation > protein serine/threonine phosphatase superfamily > PPP Fe-Zn-dependent phosphatase families > PP2A-class  phosphatase complexes > regulatory component B (3); Protein modification > phosphorylation > protein serine/threonine phosphatase superfamily > PPP Fe-Zn-dependent phosphatase families > PP2A-class  phosphatase complexes > regulatory component B1 (7); Protein modification > phosphorylation > protein serine/threonine phosphatase superfamily > PPP Fe-Zn-dependent phosphatase families > PP2A-class  phosphatase complexes > regulatory component B2 (5); Protein modification > phosphorylation > protein serine/threonine phosphatase superfamily > PPP Fe-Zn-dependent phosphatase families > PP2A-class  phosphatase complexes > catalytic component C (6)

Protein modification > phosphorylation > protein serine/threonine phosphatase superfamily > PPP Fe-Zn-dependent phosphatase families > PP2A-class  phosphatase complexes > scaffold component A (1):
HPP92_003023

Protein modification > phosphorylation > protein serine/threonine phosphatase superfamily > PPP Fe-Zn-dependent phosphatase families > PP2A-class  phosphatase complexes > regulatory component B (3):
- HPP92_004561
- HPP92_007616
- HPP92_024434

Protein modification > phosphorylation > protein serine/threonine phosphatase superfamily > PPP Fe-Zn-dependent phosphatase families > PP2A-class  phosphatase complexes > regulatory component B1 (7):
HPP92_003732, HPP92_003749, HPP92_005549, HPP92_009100, HPP92_012501, HPP92_014243, HPP92_026505

Protein modification > phosphorylation > protein serine/threonine phosphatase superfamily > PPP Fe-Zn-dependent phosphatase families > PP2A-class  phosphatase complexes > regulatory component B2 (5):
HPP92_002498 HPP92_002515 HPP92_002536 HPP92_012854 HPP92_016927

Protein modification > phosphorylation > protein serine/threonine phosphatase superfamily > PPP Fe-Zn-dependent phosphatase families > PP2A-class  phosphatase complexes > catalytic component C (6):
- HPP92_022918
- HPP92_006464
- HPP92_006109
- HPP92_022930
- HPP92_023990
- HPP92_000823
